7,8-dihydroneopterin triphosphate biosynthesis in Schaalia odontolytica

Class: Cofactor biosynthesis. Proteins placed by automatic annotation (unreviewed entries).

Sub-pathway: 7,8-dihydroneopterin triphosphate from GTP
Step 1 of 1: GTP cyclohydrolase I (EC 3.5.4.16). Genes: folE (APY09_04135, A0A0V8RZQ2), folE (NCTC9935_01545, A0A2X0U6W8)
  GTP + H2O = 7,8-dihydroneopterin 3'-triphosphate + formate + H(+) [RHEA:17473]
